Type VI secretion system in Leisingera methylohalidivorans DSM 14336 MB2

Genome GCF_000511355.1 (Alphaproteobacteria); 15 of 25 orthologous groups present.

- TssA, Type VI secretion system cap component TssA/VasJ/EvfE, contains ImpA_N domain (COG3515): METH_RS22355 (WP_024092592.1, 356 aa)
- TssB, Type VI secretion system sheath component TssB/VipA/Hcp2 (COG3516): METH_RS22350 (WP_024092591.1, 171 aa), METH_RS25090 (WP_245603031.1, 640 aa)
- TssC, Type VI secretion system sheath component TssC/VipB (COG3517): METH_RS22345 (WP_024092590.1, 498 aa), METH_RS25090 (WP_245603031.1, 640 aa)
- TssD, Type VI secretion system tube protein TssD/Hcp (COG3157): METH_RS22340 (WP_044008849.1, 166 aa)
- TssE, Type VI secretion system baseplate component TssE (COG3518): METH_RS22330 (WP_024092587.1, 165 aa)
- TssF, Type VI secretion system baseplate component TssF/VasA (COG3519): METH_RS22325 (WP_024092586.1, 625 aa)
- TssG, Type VI secretion system baseplate component TssG (COG3520): METH_RS22320 (WP_024092585.1, 351 aa)
- TssI, Type VI secretion system spike component VgrG/TssI (COG3501): METH_RS22290 (WP_024092580.1, 703 aa)
- TssK, Type VI secretion system baseplate component TssK/ImpJ/VasE (COG3522): METH_RS22270 (WP_044008848.1, 446 aa)
- TssL, Type VI secretion system membrane component TssL/VasF/DotU (COG3455): METH_RS22265 (WP_024092575.1, 477 aa)
- TssM, Type VI secretion system membrane component TssM/ImcF/VasK (COG3523): METH_RS22260 (WP_024092574.1, 1190 aa)
- Fha1, Type VI secretion system component, contains N-terminal FHA domain (COG3456): METH_RS22275 (WP_245603022.1, 479 aa)
- PAAR, Type VI secretion system tip component, contains N-terminal Pro-Ala-Ala-Arg (PAAR) domain (COG4104): METH_RS22280 (WP_024092578.1, 100 aa)
- TagF, Type VI secretion system regulator TagF/ImpM/SciT (COG3913): METH_RS22255 (WP_024092573.1, 226 aa)
- TagJ, Type VI secretion system component TagJ/ImpE (COG4455): METH_RS22335 (WP_024092588.1, 267 aa)
Not found in this genome: TssJ (COG3521), TssN (COG6047), TssO (COG6048), TagO (COG6040), Tai4 (COG6045), Tsi6 (COG6042), Tsi6 (COG6043), TsiV (COG6046), Tae4 (COG6044), VasL (COG6041)
